D-gluconate degradation in Gossypium darwinii

Class: Carbohydrate acid metabolism. Proteins placed by automatic annotation (unreviewed entries).

Member: gluconokinase (EC 2.7.1.12). Genes: ES288_D11G195300v1 (A0A5D2AMW3), ES288_A11G192000v1 (A0A5D2EMN3)
  D-gluconate + ATP = 6-phospho-D-gluconate + ADP + H(+) [RHEA:19433]
